Calvin cycle in Salipiger bermudensis HTCC2601

Class: Carbohydrate biosynthesis. Proteins placed by automatic annotation (unreviewed entries).

Member: fructose-bisphosphate aldolase (EC 4.1.2.13). Genes: R2601_17394 (Q0FS28), R2601_00920 (Q0FUX4)
  beta-D-fructose 1,6-bisphosphate = D-glyceraldehyde 3-phosphate + dihydroxyacetone phosphate [RHEA:14729]
